Lysine biosynthesis - Microbacterium pratiae 2P06AB
KEGG pathway mpra00300
Organism: Microbacterium pratiae 2P06AB
Genes are placed on KEGG's reference pathway by orthology. The organism may not use every step.
Only part of this genome's gene assignments is listed here.
Class: Metabolism > Amino acid metabolism

[Reactions]
(2S,4S)-4-Hydroxy-2,3,4,5-tetrahydrodipicolinate => 2,3,4,5-Tetrahydrodipicolinate. 2,3,4,5-Tetrahydrodipicolinate + NAD+ + H2O <=> (2S,4S)-4-Hydroxy-2,3,4,5-tetrahydrodipicolinate + NADH + H+ (R04198, EC 1.17.1.8). Catalysed by 4-hydroxy-tetrahydrodipicolinate reductase: dapB (AA0Y20_07960).
(2S,4S)-4-Hydroxy-2,3,4,5-tetrahydrodipicolinate => 2,3,4,5-Tetrahydrodipicolinate. 2,3,4,5-Tetrahydrodipicolinate + NADP+ + H2O <=> (2S,4S)-4-Hydroxy-2,3,4,5-tetrahydrodipicolinate + NADPH + H+ (R04199, EC 1.17.1.8). Catalysed by 4-hydroxy-tetrahydrodipicolinate reductase: dapB.
LL-2,6-Diaminoheptanedioate <=> meso-2,6-Diaminoheptanedioate (R02735, EC 5.1.1.7). Catalysed by diaminopimelate epimerase: dapF (AA0Y20_08085).
2,3,4,5-Tetrahydrodipicolinate => N-Succinyl-2-L-amino-6-oxoheptanedioate. Succinyl-CoA + 2,3,4,5-Tetrahydrodipicolinate + H2O <=> CoA + N-Succinyl-2-L-amino-6-oxoheptanedioate (R04365, EC 2.3.1.117). Catalysed by 2,3,4,5-tetrahydropyridine-2,6-dicarboxylate N-succinyltransferase: dapD (AA0Y20_11630).
